# Glycolysis / Gluconeogenesis - Candidatus Fermentimicrarchaeum limneticum
KEGG pathway flt00010
Organism: Candidatus Fermentimicrarchaeum limneticum (Prokaryotes > Archaea > Microcaldota > Fermentimicrarchaeum)
Genes are placed on KEGG's reference pathway by orthology. The organism may not use every step.
Class: Metabolism > Carbohydrate metabolism

## Glycolysis (Embden-Meyerhof pathway), glucose => pyruvate (module M00001, partly present)
1) alpha-D-Glucose => alpha-D-Glucose 6-phosphate. alpha-D-Glucose + ADP <=> alpha-D-Glucose 6-phosphate + AMP (R09085, EC 2.7.1.147). Catalysed by ADP-dependent phosphofructokinase/glucokinase: Sv326_0933.
2) alpha-D-Glucose 6-phosphate <=> D-Fructose 6-phosphate (R13199, EC 5.3.1.9). Catalysed by glucose-6-phosphate isomerase, archaeal: Sv326_0571.
3) D-Fructose 6-phosphate => D-Fructose 1,6-bisphosphate. ADP + D-Fructose 6-phosphate <=> AMP + D-Fructose 1,6-bisphosphate (R05805, EC 2.7.1.146). Catalysed by ADP-dependent phosphofructokinase/glucokinase: Sv326_0933.
4) D-Fructose 1,6-bisphosphate <=> Glycerone phosphate + D-Glyceraldehyde 3-phosphate (R01068, EC 4.1.2.13). Catalysed by fructose 1,6-bisphosphate aldolase/phosphatase: Sv326_0575.
5) Glycerone phosphate <=> D-Glyceraldehyde 3-phosphate. D-Glyceraldehyde 3-phosphate <=> Glycerone phosphate (R01015, EC 5.3.1.1). Catalysed by triosephosphate isomerase (TIM): Sv326_0290.
6) D-Glyceraldehyde 3-phosphate <=> 3-Phospho-D-glyceroyl phosphate. D-Glyceraldehyde 3-phosphate + Orthophosphate + NAD+ <=> 3-Phospho-D-glyceroyl phosphate + NADH + H+ (R01061, EC 1.2.1.59). Catalysed by glyceraldehyde-3-phosphate dehydrogenase (NAD(P)+) (phosphorylating): Sv326_0301. Alternatively: D-Glyceraldehyde 3-phosphate + Orthophosphate + NADP+ <=> 3-Phospho-D-glyceroyl phosphate + NADPH + H+ (R01063, EC 1.2.1.59). Catalysed by glyceraldehyde-3-phosphate dehydrogenase (NAD(P)+) (phosphorylating): Sv326_0301.
7) 3-Phospho-D-glyceroyl phosphate <=> 3-Phospho-D-glycerate. ATP + 3-Phospho-D-glycerate <=> ADP + 3-Phospho-D-glyceroyl phosphate (R01512, EC 2.7.2.3). Catalysed by phosphoglycerate kinase: Sv326_0300.
8) 3-Phospho-D-glycerate <=> 2-Phospho-D-glycerate. 2-Phospho-D-glycerate <=> 3-Phospho-D-glycerate (R01518, EC 5.4.2.12). Catalysed by 2,3-bisphosphoglycerate-independent phosphoglycerate mutase: Sv326_0631.
9) 2-Phospho-D-glycerate <=> Phosphoenolpyruvate. 2-Phospho-D-glycerate <=> Phosphoenolpyruvate + H2O (R00658, EC 4.2.1.11). Catalysed by enolase 1/2/3: Sv326_0753.
10) Phosphoenolpyruvate => Pyruvate. Reaction R00200. No gene is listed for this step.

## Further reactions
  D-Fructose 1,6-bisphosphate => D-Fructose 6-phosphate. D-Fructose 1,6-bisphosphate + H2O <=> D-Fructose 6-phosphate + Orthophosphate (R00762, EC 3.1.3.11). Catalysed by fructose 1,6-bisphosphate aldolase/phosphatase: Sv326_0575.
  Pyruvate <=> Acetyl-CoA. 2 Reduced ferredoxin + Acetyl-CoA + CO2 + 2 H+ <=> 2 Oxidized ferredoxin + Pyruvate + CoA (R01196, EC 1.2.7.1). Catalysed by pyruvate ferredoxin oxidoreductase alpha subunit: Sv326_0314; pyruvate ferredoxin oxidoreductase beta subunit: Sv326_0315; pyruvate ferredoxin oxidoreductase delta subunit: Sv326_0313; 2-oxoisovalerate/pyruvate ferredoxin oxidoreductase gamma subunit: Sv326_0312.
  beta-D-Glucose <=> beta-D-Glucose 6-phosphate. beta-D-Glucose + ADP <=> beta-D-Glucose 6-phosphate + AMP (R09086, EC 2.7.1.147). Catalysed by ADP-dependent phosphofructokinase/glucokinase: Sv326_0933.
  alpha-D-Glucose 6-phosphate <=> beta-D-Glucose 6-phosphate (R02739, EC 5.3.1.9). Catalysed by glucose-6-phosphate isomerase, archaeal: Sv326_0571.
  alpha-D-Glucose 6-phosphate <=> beta-D-Fructose 6-phosphate (R02740, EC 5.3.1.9). Catalysed by glucose-6-phosphate isomerase, archaeal: Sv326_0571.
  Pyruvate <=> Phosphoenolpyruvate. ATP + Pyruvate + H2O <=> AMP + Phosphoenolpyruvate + Orthophosphate (R00199, EC 2.7.9.2). Catalysed by pyruvate, water dikinase: Sv326_0101.
  Acetyl-CoA => Acetate. ATP + Acetate + CoA <=> ADP + Acetyl-CoA + Orthophosphate (R00229, EC 6.2.1.13). Catalysed by acetate---CoA ligase (ADP-forming) subunit alpha: Sv326_0125; acetate---CoA ligase (ADP-forming) subunit beta: Sv326_0126.
  Acetate => Acetyl-CoA. ATP + Acetate + CoA <=> AMP + Diphosphate + Acetyl-CoA (R00235, EC 6.2.1.1). Catalysed by acetyl-CoA synthetase: Sv326_0124.
  D-Glucose 1-phosphate <=> alpha-D-Glucose 6-phosphate (R00959, EC 5.4.2.2). Catalysed by phosphomannomutase / phosphoglucomutase: Sv326_1152.

## Modules complete in this genome
  Pyruvate oxidation, pyruvate => acetyl-CoA (M00307)
